One subsystem of EMBL GEMs Henriciella aquimarina LMG 24711, a genome-scale metabolic model of Henriciella aquimarina LMG 24711: 7 reactions and 6 genes.
The model file names no subsystems; reactions are grouped by the subsystem or pathway that their identifiers have in BiGG, VMH, KEGG or MetaCyc, so a group may be only a fragment of its pathway.

reaction | equation | compartment | EC | gene rule | PMID
Allantoinase | Allantoin + H2O → Allantoate + H+ | cytosol | 3.5.2.5 | WP_084399207.1 | -
Carbamate kinase | ATP + CO2 + Ammonium ⇌ ADP + Carbamoyl phosphate + 2 H+ | cytosol | 2.7.2.2 | WP_084396957.1 | -
L-glutamate ferredoxin oxidoreductase | 2-Oxoglutarate + L-Glutamine + 2 H+ + 2 Reduced ferredoxin → 2 L-Glutamate + 2 Oxidized ferredoxin | cytosol | 1.4.7.1 | WP_084397444.1 | -
GLYCL 2 | CO2 + 5,10-Methylenetetrahydrofolate + NADH + Ammonium → Glycine + NAD+ + 5,6,7,8-Tetrahydrofolate | cytosol | 2.1.2.10 | WP_084395703.1 | -
Carboxylic acid dissociation | CO2 + H2O ⇌ Carbonic acid | cytosol | - | WP_084397936.1 | -
Ferredoxin-nitrate reductase | 2 H+ + Nitrate + 2 Reduced ferredoxin → H2O + Nitrite + 2 Oxidized ferredoxin | cytosol | 1.7.7.2 | WP_084398839.1 | -
Ureidoglycolate hydrolase | 2 H+ + H2O + (-)-Ureidoglycolate → CO2 + Glyoxylate + 2 Ammonium | cytosol | 3.5.3.19 | - | -

Subsystem: Nitrogen metabolism